Organism: Aequorivita soesokkakensis. Proteins placed by automatic annotation (unreviewed entries).

Sub-pathway: 1-deoxy-D-xylulose 5-phosphate from D-glyceraldehyde 3-phosphate and pyruvate
Step 1 of 1: 1-deoxy-D-xylulose-5-phosphate synthase (EC 2.2.1.7). Genes: dxs (A7A78_10840, A0A1A9LFP9)
  D-glyceraldehyde 3-phosphate + pyruvate + H(+) = 1-deoxy-D-xylulose 5-phosphate + CO2 [RHEA:12605]

Pathway: 1-deoxy-D-xylulose 5-phosphate biosynthesis (metabolic intermediate biosynthesis) in Aequorivita soesokkakensis.
